Enterococcus durans BT0141
==========================

Carbohydrate-active enzymes of this genome, by CAZy family (locus or protein name [GenBank protein]).
Taxonomy ID: 53345
Lineage: cellular organisms; Bacteria; Bacillati; Bacillota; Bacilli; Lactobacillales; Enterococcaceae; Enterococcus
Glycoside Hydrolases (GH) in 54 proteins; GlycosylTransferases (GT) in 29 proteins; Polysaccharide Lyases (PL) in 1 proteins; Carbohydrate Esterases (CE) in 4 proteins; Auxiliary Activitys (AA) in 3 proteins; Carbohydrate-Binding Modules (CBM) in 18 proteins

GH1
  ACOX9M_05565 [XQV36770.1]
  ACOX9M_00245 [XQV35805.1]
  ACOX9M_03275 [XQV36365.1]
  ACOX9M_09140 (LacG) [XQV34884.1]
  ACOX9M_03200 [XQV36350.1]
  ACOX9M_04805 [XQV36631.1]
  ACOX9M_09845 [XQV35013.1]
  ACOX9M_11490 [XQV35315.1]
  ACOX9M_01715 [XQV36082.1]
GH2
  ACOX9M_08010 [XQV34670.1]
GH3
  ACOX9M_06725 [XQV36987.1]
  ACOX9M_09070 (BglX) [XQV34870.1]
GH4
  ACOX9M_09850 [XQV35014.1]
GH13
  ACOX9M_06980 [XQV34479.1]
  ACOX9M_12405 [XQV35488.1]
  ACOX9M_12290 (TreC) [XQV35465.1]
GH18+CBM12
  ACOX9M_11285 [XQV35276.1]
  ACOX9M_04315 [XQV36558.1]
GH18+GH18+CBM5+CBM5
  ACOX9M_10780 [XQV35189.1]
GH20
  ACOX9M_09040 [XQV34864.1]
GH23
  ACOX9M_13705 [XQV37095.1]
  ACOX9M_04985 [XQV36662.1]
GH25
  ACOX9M_04145 [XQV36525.1]
GH28
  ACOX9M_02075 [XQV36149.1]
GH29
  ACOX9M_06700 [XQV36982.1]
GH33
  ACOX9M_01885 [XQV37030.1]
GH35
  ACOX9M_09575 [XQV34964.1]
GH36
  ACOX9M_08015 [XQV34671.1]
  ACOX9M_08115 [XQV34690.1]
GH38
  ACOX9M_06720 [XQV36986.1]
  ACOX9M_01975 [XQV36131.1]
GH39
  ACOX9M_06935 [XQV37026.1]
GH42
  ACOX9M_08110 [XQV34689.1]
GH43+CBM91
  ACOX9M_02095 [XQV36153.1]
GH65
  ACOX9M_01410 [XQV36028.1]
GH73
  ACOX9M_12315 [XQV35470.1]
  ACOX9M_13375 [XQV35650.1]
  ACOX9M_05645 [XQV36786.1]
GH73+CBM50
  ACOX9M_06300 [XQV36907.1]
GH73+CBM50+CBM50+CBM50+CBM50+CBM50+CBM50
  ACOX9M_12790 [XQV35562.1]
GH76
  ACOX9M_04880 [XQV36643.1]
GH78
  ACOX9M_12095 [XQV35431.1]
  ACOX9M_12075 [XQV35427.1]
GH92
  ACOX9M_01960 [XQV36128.1]
GH94
  ACOX9M_09065 [XQV34869.1]
GH105
  ACOX9M_02070 [XQV36148.1]
GH125
  ACOX9M_01970 [XQV36130.1]
GH170
  ACOX9M_06210 [XQV36890.1]
  ACOX9M_03375 [XQV36382.1]
  ACOX9M_03215 [XQV36353.1]
GHnc
  ACOX9M_07570 [XQV34586.1]
  ACOX9M_02695 [XQV36267.1]
GT1
  ACOX9M_09660 (PssD) (fragment) [XQV34981.1]
  ACOX9M_09655 (PssE) [XQV34980.1]
GT2
  ACOX9M_12695 [XQV35543.1]
  ACOX9M_01570 [XQV36056.1]
  ACOX9M_04065 [XQV36510.1]
  ACOX9M_04075 [XQV36512.1]
  ACOX9M_09645 [XQV34978.1]
  ACOX9M_04140 [XQV36524.1]
  ACOX9M_02805 [XQV36286.1]
GT2+GT2
  ACOX9M_04125 [XQV36521.1]
GT4
  ACOX9M_09630 [XQV34975.1]
  ACOX9M_04410 [XQV36575.1]
  ACOX9M_04415 [XQV36576.1]
  ACOX9M_09650 [XQV34979.1]
  ACOX9M_04160 [XQV36528.1]
GT8
  ACOX9M_07365 [XQV34549.1]
  ACOX9M_07360 [XQV34548.1]
GT28
  ACOX9M_03900 (MurG) [XQV36479.1]
  ACOX9M_10025 [XQV35049.1]
GT32
  ACOX9M_09635 [XQV34976.1]
GT51
  ACOX9M_09910 [XQV35026.1]
  ACOX9M_01990 [XQV36134.1]
  ACOX9M_06335 [XQV36914.1]
GT119
  ACOX9M_05800 [XQV36817.1]
  ACOX9M_07245 [XQV34528.1]
  ACOX9M_02830 [XQV36291.1]
GT122
  ACOX9M_04155 [XQV36527.1]
GTnc
  ACOX9M_04165 [XQV36529.1]
  ACOX9M_04070 [XQV36511.1]
PL9
  ACOX9M_02560 [XQV36241.1]
CE7
  ACOX9M_09080 [XQV34872.1]
CE8
  ACOX9M_02085 [XQV36151.1]
CE9
  ACOX9M_05535 (NagA) [XQV36765.1]
CE12
  ACOX9M_02020 [XQV36138.1]
AA10
  ACOX9M_11295 [XQV35278.1]
  ACOX9M_04320 [XQV36559.1]
AA10+CBM12
  ACOX9M_01260 [XQV36000.1]
CBM5+CBM5+CBM5
  ACOX9M_10785 [XQV35190.1]
CBM12
  ACOX9M_08105 [XQV34688.1]
  ACOX9M_08100 [XQV34687.1]
CBM16
  ACOX9M_08255 [XQV34717.1]
CBM32+GH85
  ACOX9M_10755 [XQV35184.1]
CBM34+GH13
  ACOX9M_07140 [XQV34508.1]
CBM50
  ACOX9M_06030 [XQV36857.1]
  ACOX9M_02435 [XQV36216.1]
  ACOX9M_05095 [XQV36683.1]
  ACOX9M_05490 [XQV36757.1]
CBMnc+CBMnc
  ACOX9M_13055 [XQV35587.1]